Solute transport > carrier-mediated transport > BART superfamily > AEC family
Citrus clementina, MapMan bin assignment (PLAZA 5.0)

Identifier: 24.2.5.2
Parent bin: Solute transport > carrier-mediated transport > BART superfamily
Child terms with annotated genes: Solute transport > carrier-mediated transport > BART superfamily > AEC family > auxin efflux transporter (PIN) (4); Solute transport > carrier-mediated transport > BART superfamily > AEC family > auxin transporter (PILS) (12)

Solute transport > carrier-mediated transport > BART superfamily > AEC family > auxin efflux transporter (PIN) (4):
LOC18038853, LOC18038948, LOC18042020, LOC18056065

Solute transport > carrier-mediated transport > BART superfamily > AEC family > auxin transporter (PILS) (12):
- LOC18053574 (protein PIN-LIKES 2)
- LOC18040054 (protein PIN-LIKES 2)
- LOC18041942 (protein PIN-LIKES 3)
- LOC18045266 (protein PIN-LIKES 3)
- LOC18036506 (protein PIN-LIKES 7)
- LOC18041054 (protein PIN-LIKES 3)
- LOC18053902 (protein PIN-LIKES 3)
- Ciclev10024499m.g
- LOC18045853 (protein PIN-LIKES 1)
- Ciclev10003371m.g
- LOC18039929 (protein PIN-LIKES 6)
- Ciclev10013526m.g
